A KEGG organism pathway
Organism: Triplophysa dalaica (Eukaryotes > Animals > Fishes > Cypriniformes)
Projected from a reference pathway through KEGG orthologs, so not all of it need apply to this organism.

Interactions and regulation (reference wiring, genes placed by orthology)
- Key: -> activation, -| inhibition, => induced expression, =| repressed expression, --- binding, -+- dissociation, ..> indirect effect, -/- lost interaction, ... state change.
- tlr1 --- tlr2/tlr18
- tlr2/tlr18 -> rac1b/rac1a; the complex of myd88 + tollip + tirap
- rac1b/rac1a -> pik3cd group (pik3cd, pik3ca, pik3cb, pik3r2, pik3r1, pik3r3b, zgc:158659)
- pik3cd group -> akt3b group (akt3b, akt2l, akt3a, akt2, akt1, 130434336 [AKT]) (indirect effect)
- akt3b group -> nfkb1/rela (indirect effect)
- nfkb1/rela => tnfa; il1b; il6; zmp:0000001127 group (zmp:0000001127, il12a, il12b2, il12ba); 130429066 [IL8]
- 130420519 [TLR6] --- tlr2/tlr18
- myd88 -> fadd; the complex of irak1 + irak4
- fadd -> casp22 group (casp22, casp8, casp10, 130424509 [CASP8], 130424805 [CASP8])
- the complex of irak1 + irak4 -> traf6
- traf6 -> map3k7; irf5
- map3k7 -> ikbkb; map2k6; map2k4b group (map2k4b, map2k7, 130426180 [MAP2K4], 130426191 [MAP2K4]) (phosphorylation)
- ikbkb phosphorylates nfkbiaa/nfkbiab
- nfkbiaa/nfkbiab -| nfkb1/rela
- map2k4b group phosphorylates mapk9/mapk10/mapk8a
- mapk9/mapk10/mapk8a phosphorylates fosab group (fosab, fosaa, june, jun, si:ch211-153j24.3)
- fosab group => tnfa; il1b; il6; zmp:0000001127 group; 130429066 [IL8]
- map2k6 phosphorylates mapk14b group (mapk14b, mapk12b, mapk11, mapk12a, mapk14a, mapk13, zgc:171775)
- mapk14b group -> fosab group
- irf5 => tnfa; il1b; il6; zmp:0000001127 group; 130429066 [IL8]; ifnphi1/ifnphi3
- the complex of myd88 + tirap -> traf6
- tab1 --- tab2; map3k7
- the complex of ikbkb + chuk + ikbkg -> nfkb1
- tlr4ba/tlr4bb/130431698 [TLR4] -> myd88
- ripk1l -| traf6
- map3k8 -| nfkb1
- map3k8 phosphorylates map2k1/map2k2b/map2k2a
- map2k1/map2k2b/map2k2a phosphorylates mapk1/mapk3
- mapk1/mapk3 -> fosab group
- tlr9 -> myd88
- myd88 -> irak1
- tlr3 -> ticam1
- ticam1 -> traf3; the complex of traf6 + ripk1l
- the complex of traf6 + ripk1l -> map3k7
- traf3 -> the complex of tbk1 + ikbke
- the complex of tbk1 + ikbke -> irf7; irf3 (phosphorylation)
- irf7 => ifnphi1/ifnphi3
- irf3 => cd40; cxcl-c13b
- tlr7/tlr8b/130427275 [TLR8] --- myd88
- irak4 --- traf6
- irak4 -> irak1 (phosphorylation)
- irak1 -> irf7 (phosphorylation)
- traf6 -> irf7 (phosphorylation)
- chuk phosphorylates irf7
- ifnphi1/ifnphi3 -> crfb2
- crfb2 -> jak1/130418263 [JAK1]; tyk2
- tyk2 -> the complex of irf9 + stat2 + stat1b/stat1a
- jak1/130418263 [JAK1] -> the complex of irf9 + stat2 + stat1b/stat1a
- stat1b/stat1a => cxcl-c13b

Genes
- pik3cd (130409365): phosphatidylinositol 4,5-bisphosphate 3-kinase catalytic subunit delta isoform [K00922; EC 2.7.1.153]
- zgc:158659 (130409785): phosphatidylinositol 4,5-bisphosphate 3-kinase catalytic subunit alpha isoform [K00922; EC 2.7.1.153]
- pik3ca (130410123): phosphatidylinositol 4,5-bisphosphate 3-kinase catalytic subunit alpha isoform [K00922; EC 2.7.1.153]
- pik3cb (130428689): phosphatidylinositol 4,5-bisphosphate 3-kinase catalytic subunit beta isoform isoform X1 [K00922; EC 2.7.1.153]
- ctsk (130432744): cathepsin K [K01371; EC 3.4.22.38]
- 130433069: cathepsin K [K01371; EC 3.4.22.38]
- fadd (130411206): FAS-associated death domain protein [K02373]
- nfkb1 (130438512): nuclear factor NF-kappa-B p105 subunit isoform X1 [K02580]
- pik3r2 (130417757): phosphatidylinositol 3-kinase regulatory subunit beta [K02649]
- pik3r1 (130418890): phosphatidylinositol 3-kinase regulatory subunit alpha [K02649]
- pik3r3b (130424413): phosphoinositide-3-kinase, regulatory subunit 3b (gamma) [K02649]
- ripk1l (130418194): receptor-interacting serine/threonine-protein kinase 1 [K02861; EC 2.7.11.1]
- tnfa (130415656): tumor necrosis factor a (TNF superfamily, member 2) [K03156]
- cd40 (130409318): tumor necrosis factor receptor superfamily member 5 [K03160]
- traf3 (130436682): TNF receptor-associated factor 3 [K03174]
- traf6 (130427828): TNF receptor-associated factor 6 [K03175; EC 2.3.2.27]
- map2k1 (130435775): dual specificity mitogen-activated protein kinase kinase 1 [K04368; EC 2.7.12.2]
- map2k2b (130418373): dual specificity mitogen-activated protein kinase kinase 2b [K04369; EC 2.7.12.2]
- map2k2a (130430266): dual specificity mitogen-activated protein kinase kinase 2a [K04369; EC 2.7.12.2]
- mapk1 (130419097): mitogen-activated protein kinase 1 [K04371; EC 2.7.11.24]
- mapk3 (130425784): mitogen-activated protein kinase 3 [K04371; EC 2.7.11.24]
- fosab (130434283): v-fos FBJ murine osteosarcoma viral oncogene homolog Ab [K04379]
- si:ch211-153j24.3 (130434596): protein c-Fos isoform X1 [K04379]
- fosaa (130436958): protein c-Fos [K04379]
- rac1b (130425769): ras-related C3 botulinum toxin substrate 1b [K04392]
- rac1a (130438845): ras-related C3 botulinum toxin substrate 1 [K04392]
- casp22 (130419358): caspase 8 [K04398; EC 3.4.22.61]
- casp8 (130424457): caspase 8 [K04398; EC 3.4.22.61]
- 130424509: caspase 8 [K04398; EC 3.4.22.61]
- 130424805: caspase 8 [K04398; EC 3.4.22.61]
- casp10 (130428051): caspase 8 [K04398; EC 3.4.22.61]
- tab1 (130425308): TGF-beta-activated kinase 1 and MAP3K7-binding protein 1 [K04403]
- tab2 (130434055): TGF-beta-activated kinase 1 and MAP3K7-binding protein 2 isoform X1 [K04404]
- map3k8 (130439348): mitogen-activated protein kinase kinase kinase 8 [K04415; EC 2.7.11.25]
- map3k7 (130434139): mitogen-activated protein kinase kinase kinase 7 isoform X1 [K04427; EC 2.7.11.25]
- 130426180: dual specificity mitogen-activated protein kinase kinase 4 isoform X1 [K04430; EC 2.7.12.2]
- 130426191: dual specificity mitogen-activated protein kinase kinase 4 isoform X1 [K04430; EC 2.7.12.2]
- map2k4b (130439253): dual specificity mitogen-activated protein kinase kinase 4b isoform X1 [K04430; EC 2.7.12.2]
- map2k7 (130439432): dual specificity mitogen-activated protein kinase kinase 7 isoform X1 [K04431; EC 2.7.12.2]
- map2k6 (130438964): dual specificity mitogen-activated protein kinase kinase 6 isoform X1 [K04433; EC 2.7.12.2]
- mapk9 (130407470): mitogen-activated protein kinase 9 isoform X1 [K04440; EC 2.7.11.24]
- mapk10 (130407541): mitogen-activated protein kinase 10 isoform X1 [K04440; EC 2.7.11.24]
- mapk8a (130431875): mitogen-activated protein kinase 8 isoform X1 [K04440; EC 2.7.11.24]
- zgc:171775 (130409790): STKc_p38 domain-containing protein [K04441; EC 2.7.11.24]
- mapk14b (130409970): mitogen-activated protein kinase 14B isoform X1 [K04441; EC 2.7.11.24]
- mapk12b (130420398): mitogen-activated protein kinase 12b isoform X1 [K04441; EC 2.7.11.24]
- mapk11 (130420400): mitogen-activated protein kinase 11 [K04441; EC 2.7.11.24]
- mapk12a (130435326): mitogen-activated protein kinase 12 [K04441; EC 2.7.11.24]
- mapk14a (130440306): mitogen-activated protein kinase 14A isoform X1 [K04441; EC 2.7.11.24]
- mapk13 (130440337): mitogen-activated protein kinase 13 [K04441; EC 2.7.11.24]
- june (130420161): junE proto-oncogene, AP-1 transcription factor subunit [K04448]
- jun (130434107): transcription factor AP-1 [K04448]
- akt3b (130409315): RAC-gamma serine/threonine-protein kinase [K04456; EC 2.7.11.1]
- akt2l (130411987): v-akt murine thymoma viral oncogene homolog 2, like [K04456; EC 2.7.11.1]
- akt3a (130431267): RAC-gamma serine/threonine-protein kinase [K04456; EC 2.7.11.1]
- 130434336: RAC-alpha serine/threonine-protein kinase isoform X1 [K04456; EC 2.7.11.1]
- akt2 (130435926): RAC-beta serine/threonine-protein kinase [K04456; EC 2.7.11.1]
- akt1 (130437305): RAC-alpha serine/threonine-protein kinase [K04456; EC 2.7.11.1]
- chuk (130431939): inhibitor of nuclear factor kappa-B kinase subunit alpha [K04467; EC 2.7.11.10]
- il1b (130411792): interleukin-1 beta [K04519]
- irf9 (130439187): interferon regulatory factor 9 isoform X1 [K04693]
- myd88 (130413368): myeloid differentiation primary response protein MyD88 [K04729]
- irak1 (130407154): interleukin-1 receptor-associated kinase 1 [K04730; EC 2.7.11.1]
- irak4 (130413857): interleukin-1 receptor-associated kinase 4 isoform X1 [K04733; EC 2.7.11.1]
- nfkbiaa (130434310): nuclear factor of kappa light polypeptide gene enhancer in B-cells inhibitor, alpha a [K04734]
- nfkbiab (130436753): nuclear factor of kappa light polypeptide gene enhancer in B-cells inhibitor, alpha b [K04734]
- rela (130417861): transcription factor p65 [K04735]
- crfb2 (130428023): interferon receptor 2 [K05131]
- tlr1 (130437638): toll-like receptor 1 [K05398]
- bpifcl (130427327): lipopolysaccharide-binding protein [K05399]
- tlr3 (130408649): toll-like receptor 3 [K05401]
- tollip (130436781): toll-interacting protein [K05402]
- tirap (130435134): toll-interleukin 1 receptor (TIR) domain-containing adaptor protein [K05403]
- tlr7 (130427117): toll-like receptor 7 [K05404]
- il6 (130415247): interleukin 6 [K05405]
- zmp:0000001127 (130418244): interleukin 12A [K05406]
- il12a (130428341): interleukin 12A [K05406]
- tbk1 (130421166): serine\/threonine-protein kinase TBK1 isoform X1 [K05410; EC 2.7.11.10]
- irf3 (130438614): interferon regulatory factor 3 isoform X1 [K05411]
- ifnphi1 (130425819): interferon alpha [K05414]
- ifnphi3 (130426410): interferon alpha [K05414]
- cxcl-c13b (130431683): C-X-C motif chemokine 9 [K05416]
- il12b2 (130435604): interleukin 12B [K05425]
- il12ba (130437751): interleukin 12B [K05425]
- ticam1 (130429416): toll-like receptor adapter molecule 1 [K05842]
- ikbkb (130439789): inhibitor of nuclear factor kappa-B kinase subunit beta [K07209; EC 2.7.11.10]
- ikbkg (130409812): NF-kappa-B essential modulator isoform X1 [K07210]
- ikbke (130410428): inhibitor of nuclear factor kappa-B kinase subunit epsilon [K07211; EC 2.7.11.10]
- irf5 (130420332): interferon regulatory factor 5 [K09446]
- irf7 (130414172): interferon regulatory factor 7 isoform X1 [K09447]
- 130429066: C-X-C motif chemokine 10-like [K10030]
- tlr2 (130410141): toll-like receptor 2 [K10159]
- tlr18 (130432366): LOW QUALITY PROTEIN: toll-like receptor 18 [K10159]
- tlr4ba (130431695): toll-like receptor 4b, duplicate a isoform X1 [K10160]
- tlr4bb (130431697): toll-like receptor 4b, duplicate b [K10160]
- 130431698: LOW QUALITY PROTEIN: toll-like receptor 4 [K10160]
- tlr9 (130407330): LOW QUALITY PROTEIN: toll-like receptor 9 [K10161]
- 130420519: toll-like receptor 1 isoform X1 [K10169]
- tlr8b (130411826): toll-like receptor 8b [K10170]
- 130427275: toll-like receptor 8 [K10170]
- 130418263: Janus kinase 1 [K11217; EC 2.7.10.2]
- jak1 (130424792): Janus kinase 1 [K11217; EC 2.7.10.2]
- tyk2 (130426999): non-receptor tyrosine-protein kinase TYK2 [K11219; EC 2.7.10.2]
- stat1b (130427429): signal transducer and activator of transcription 1b isoform X1 [K11220]
- stat1a (130430030): signal transducer and activator of transcription 1a [K11220]
- stat2 (130424265): signal transducer and activator of transcription 2 [K11221]

This pathway is Toll-like receptor signaling pathway - Triplophysa dalaica.
KEGG pathway tdw04620
Class: Organismal Systems > Immune system
